# Flagellar assembly - Salisediminibacterium beveridgei
KEGG pathway bbev02040
Organism: Salisediminibacterium beveridgei (Prokaryotes > Bacteria > Bacilli > Salisediminibacterium)
The steps and any description are KEGG's general ones. This genome's genes are matched to them by orthology.
Class: Cellular Processes > Cell motility

Genes:
  fliE (BBEV_1830): Flagellar hook-basal body complex protein FliE [K02408]
  fliF (BBEV_1829): Flagellar M-ring protein FliF [K02409]
  fliG (BBEV_1828): Flagellar motor switch protein FliG [K02410]
  fliH (BBEV_1827): Flagellar assembly protein FliH [K02411]
  fliI (BBEV_1826): Flagellum-specific ATP synthase FliI [K02412; EC 7.4.2.8]
  fliJ (BBEV_1825): Flagellar protein FliJ [K02413]
  BBEV_1823: Flagellar hook-length control protein FliK [K02414]
  fliL (BBEV_1818): Isopentenyl-diphosphate delta-isomerase [K02415]
  fliM (BBEV_1817): Flagellar motor switch protein FliM [K02416]
  fliY (BBEV_1816): Flagellar motor switch protein FliN [K02417]
  fliZ (BBEV_1814): Flagellar biosynthesis protein FliZ [K02418]
  fliP (BBEV_1813): Flagellar biosynthesis protein FliP [K02419]
  fliQ (BBEV_1812): Flagellar biosynthesis protein FliQ [K02420]
  fliR (BBEV_1811): Flagellar biosynthesis protein FliR [K02421]
  flhA (BBEV_1809): Flagellar biosynthesis protein FlhA [K02400]
  flhB-2 (BBEV_1810): Flagellar biosynthesis protein FlhB [K02401]
  flgB (BBEV_1832): Flagellar basal-body rod protein FlgB [K02387]
  flgC (BBEV_1831): Flagellar basal-body rod protein FlgC [K02388]
  flgD (BBEV_1822): Flagellar basal-body rod modification protein FlgD [K02389]
  flgE (BBEV_1820): Flagellar hook protein FlgE [K02390]
  flgF (BBEV_0212): Flagellar basal-body rod protein FlgF [K02391]
  flgG (BBEV_0213): Flagellar basal-body rod protein FlgG [K02392]
  flgK (BBEV_0507): Flagellar hook-associated protein FlgK [K02396]
  flgL (BBEV_0508): Flagellar hook-associated protein FlgL [K02397]
  fljB (BBEV_1339): Flagellin protein FlaA [K02406]
  flaA-1 (BBEV_0513): Flagellin protein FlaA [K02406]
  flaA-2 (BBEV_0516): Flagellin protein FlaA [K02406]
  fliD-1 (BBEV_0537): Flagellar hook-associated protein FliD [K02407]
  fliD-2 (BBEV_0538): Flagellar hook-associated protein FliD [K02407]
  BBEV_1338: Flagellar biosynthesis protein fliS [K02422]
  fliS (BBEV_0541): Flagellar biosynthesis protein FliS [K02422]
  fliT (BBEV_0539): Flagellar protein FliT [K02423]
  motA (BBEV_0776): Flagellar motor rotation protein MotA [K02556]
  motB (BBEV_0777): Flagellar motor rotation protein MotB [K02557]
  BBEV_0505: Anti-Sigma-28 Factor FlgM Family Protein [K02398]
  BBEV_2851: Amino acid ABC transporter, periplasmic amino acid-binding protein [K02424]
  sigA (BBEV_1232): RNA polymerase sigma factor RpoD [K03086]
  sigL (BBEV_0585): RNA polymerase sigma-54 factor RpoN [K03092]
  sigD (BBEV_1800): RNA polymerase sigma factor SigD [K02405]
